Starch and sucrose metabolism in Vibrio splendidus
Subsystem of Vibrio_splendidus_S51_bc46_testmultiplegenomes (TheMEMOLab/SalmonMicrobialGenomeAtlas_SMGA), a genome-scale metabolic model of Vibrio splendidus. It holds 7 reactions and 8 genes.
The model file names no subsystems; reactions are grouped by the subsystem or pathway that their identifiers have in BiGG, VMH, KEGG or MetaCyc, so a group may be only a fragment of its pathway.

reaction | equation | compartment | EC | gene rule | PMID
cellobiose glucohydrolase | H2O + Cellobiose -> 2 D-Glucose | cytosol | 3.2.1.21, 3.2.1.74 | Vibrio_splendidus_S51_bc46__testmultiplegenomes.RAST.CDS.2028 or Vibrio_splendidus_S51_bc46__testmultiplegenomes.RAST.CDS.2029 or Vibrio_splendidus_S51_bc46__testmultiplegenomes.RAST.CDS.2030 | -
alpha alpha Trehalose 6 phosphate phosphoglucohydrolase | H2O + Alpha,alpha'-Trehalose 6-phosphate <-> D-Glucose + D-Glucose 6-phosphate | cytosol | 3.2.1.122, 3.2.1.93 | Vibrio_splendidus_S51_bc46__testmultiplegenomes.RAST.CDS.2450 | -
Maltose phosphate 1 beta D glucosyltransferase | Phosphate + Maltose <-> D-Glucose + Beta D Glucose 1 phosphate | cytosol | 2.4.1.8 | Vibrio_splendidus_S51_bc46__testmultiplegenomes.RAST.CDS.3979 | -
Amylomaltase maltotriose | Maltose + Maltotriose <-> D-Glucose + Maltotetraose | cytosol | 2.4.1.25, 2.4.1.8, 3.2.1.20 | Vibrio_splendidus_S51_bc46__testmultiplegenomes.RAST.CDS.3978 | -
Amylomaltase maltotetraose | Maltose + Maltotetraose <-> D-Glucose + Maltopentaose | cytosol | 2.4.1.25, 2.4.1.8, 3.2.1.20 | Vibrio_splendidus_S51_bc46__testmultiplegenomes.RAST.CDS.3978 | -
Amylomaltase maltopentaose | Maltose + Maltopentaose <-> D-Glucose + Maltohexaose | cytosol | 2.4.1.25, 2.4.1.8, 3.2.1.20 | Vibrio_splendidus_S51_bc46__testmultiplegenomes.RAST.CDS.3978 | -
ATP alpha D glucose 1 phosphate adenylyltransferase | ATP + D-Glucose 1-phosphate -> Diphosphate + ADPglucose | cytosol | 2.7.7.27 | Vibrio_splendidus_S51_bc46__testmultiplegenomes.RAST.CDS.4527 or Vibrio_splendidus_S51_bc46__testmultiplegenomes.RAST.CDS.2096 | -

Genes: Vibrio_splendidus_S51_bc46__testmultiplegenomes.RAST.CDS.2028, Vibrio_splendidus_S51_bc46__testmultiplegenomes.RAST.CDS.2029, Vibrio_splendidus_S51_bc46__testmultiplegenomes.RAST.CDS.2030, Vibrio_splendidus_S51_bc46__testmultiplegenomes.RAST.CDS.2450, Vibrio_splendidus_S51_bc46__testmultiplegenomes.RAST.CDS.4527, Vibrio_splendidus_S51_bc46__testmultiplegenomes.RAST.CDS.2096, Vibrio_splendidus_S51_bc46__testmultiplegenomes.RAST.CDS.3979, Vibrio_splendidus_S51_bc46__testmultiplegenomes.RAST.CDS.3978